Organism: Gossypium hirsutum
Source: MapMan bin assignment (PLAZA 5.0)

Uroporphyrinogen III decarboxylase (6):
Gohir.D05G341200, Gohir.A01G055100, Gohir.A04G042000, Gohir.D05G281100, Gohir.D01G042756, Gohir.A05G279500

Coproporphyrinogen III oxidase activities (8):
Gohir.A07G184900, Gohir.A08G050600, Gohir.A09G244900, Gohir.A11G154900, Gohir.D07G191700, Gohir.D08G060400, Gohir.D09G245800, Gohir.D11G161800

Protoporphyrinogen oxidase (2):
Gohir.D11G110200, Gohir.A11G105300

MapMan bin: Coenzyme metabolism > tetrapyrrol biosynthesis > protoporphyrin IX formation
Identifier: 7.12.4
Parent bin: Coenzyme metabolism > tetrapyrrol biosynthesis
Child terms with annotated genes: Coenzyme metabolism > tetrapyrrol biosynthesis > protoporphyrin IX formation > uroporphyrinogen III decarboxylase (6); Coenzyme metabolism > tetrapyrrol biosynthesis > protoporphyrin IX formation > coproporphyrinogen III oxidase activities (8); Coenzyme metabolism > tetrapyrrol biosynthesis > protoporphyrin IX formation > protoporphyrinogen IX oxidase (2)
